A KEGG organism pathway
Organism: Spiroplasma sp. NBRC 100390 (Prokaryotes > Bacteria > Mycoplasmatota > Spiroplasma)
Derived from the reference map by orthology, which does not show that the pathway is active here.

## Reactions
- Phosphatidate => CDP-diacylglycerol. CTP + Phosphatidate <=> Diphosphate + CDP-diacylglycerol (R01799, EC 2.7.7.41). Catalysed by phosphatidate cytidylyltransferase: cdsA (S100390_v1c03360).
- sn-Glycero-3-phosphocholine => sn-Glycerol 3-phosphate + Choline. sn-Glycero-3-phosphocholine + H2O <=> Choline + sn-Glycerol 3-phosphate (R01030, EC 3.1.4.46). Catalysed by glycerophosphoryl diester phosphodiesterase: glpQ (S100390_v1c07790).
- sn-Glycerol 3-phosphate <=> Glycerone phosphate. sn-Glycerol 3-phosphate + NAD+ <=> Glycerone phosphate + NADH + H+ (R00842, EC 1.1.1.94). Catalysed by glycerol-3-phosphate dehydrogenase (NAD(P)+): gpsA (S100390_v1c02930).
- 1-Acyl-sn-glycerol 3-phosphate => Phosphatidate. Phosphatidate + CoA <=> 1-Acyl-sn-glycerol 3-phosphate + Acyl-CoA (R02241, EC 2.3.1.51). Catalysed by 1-acyl-sn-glycerol-3-phosphate acyltransferase: plsC (S100390_v1c03800).
- sn-Glycerol 3-phosphate <=> Glycerone phosphate. sn-Glycerol 3-phosphate + NADP+ <=> Glycerone phosphate + NADPH + H+ (R00844, EC 1.1.1.94). Catalysed by glycerol-3-phosphate dehydrogenase (NAD(P)+): gpsA.
- sn-Glycerol 3-phosphate <=> Glycerone phosphate. sn-Glycerol 3-phosphate + FAD <=> Glycerone phosphate + FADH2 (R00848, EC 1.1.5.3). Catalysed by glycerol-3-phosphate dehydrogenase: glpO (S100390_v1c08240).
- sn-Glycerol 3-phosphate => 1-Acyl-sn-glycerol 3-phosphate. Acyl phosphate + sn-Glycerol 3-phosphate <=> 1-Acyl-sn-glycerol 3-phosphate + Orthophosphate (R12241, EC 2.3.1.275). Catalysed by acyl phosphate:glycerol-3-phosphate acyltransferase: plsY (S100390_v1c05610).
- sn-Glycero-3-phosphoethanolamine => Ethanolamine + sn-Glycerol 3-phosphate. sn-Glycero-3-phosphoethanolamine + H2O <=> Ethanolamine + sn-Glycerol 3-phosphate (R01470, EC 3.1.4.46). Catalysed by glycerophosphoryl diester phosphodiesterase: glpQ.
- CDP-diacylglycerol => Phosphatidylglycerophosphate. CDP-diacylglycerol + sn-Glycerol 3-phosphate <=> CMP + Phosphatidylglycerophosphate (R01801, EC 2.7.8.5). Catalysed by CDP-diacylglycerol---glycerol-3-phosphate 3-phosphatidyltransferase: pgsA (S100390_v1c05300).
- Phosphatidylglycerol => Cardiolipin. 2 Phosphatidylglycerol <=> Cardiolipin + Glycerol (R07390, EC 2.7.8.-). Catalysed by cardiolipin synthase A/B: cls (S100390_v1c09580).

Name of this pathway: Glycerophospholipid metabolism - Spiroplasma sp. NBRC 100390
KEGG pathway sprn00564
Class: Metabolism > Lipid metabolism
